Sme2.5_09141.1_g00001.1 targets (part 2 of 2)
Solanum melongena, PlantRegMap

Method: promoter scan with the factor's binding motif, no further support

Genes with the motif in their promoter, continued:
Sme2.5_00837.1_g00004.1, Sme2.5_02014.1_g00007.1, Sme2.5_00222.1_g00014.1, Sme2.5_05327.1_g00005.1, Sme2.5_00863.1_g00004.1, Sme2.5_15858.1_g00002.1, Sme2.5_00206.1_g00001.1, Sme2.5_14649.1_g00001.1, Sme2.5_11045.1_g00001.1, Sme2.5_01157.1_g00004.1, Sme2.5_12971.1_g00001.1, Sme2.5_05410.1_g00010.1, Sme2.5_12031.1_g00002.1, Sme2.5_01637.1_g00001.1, Sme2.5_17068.1_g00001.1, Sme2.5_08347.1_g00003.1, Sme2.5_07391.1_g00001.1, Sme2.5_23880.1_g00001.1, Sme2.5_08910.1_g00001.1, Sme2.5_12290.1_g00002.1, Sme2.5_00915.1_g00006.1, Sme2.5_01517.1_g00005.1, Sme2.5_02582.1_g00008.1, Sme2.5_00410.1_g00013.1, Sme2.5_13758.1_g00002.1,
Sme2.5_12614.1_g00001.1, Sme2.5_00347.1_g00007.1, Sme2.5_00053.1_g00028.1, Sme2.5_01917.1_g00012.1, Sme2.5_00288.1_g00007.1, Sme2.5_01171.1_g00001.1, Sme2.5_04092.1_g00005.1, Sme2.5_03368.1_g00010.1, Sme2.5_07250.1_g00002.1, Sme2.5_07741.1_g00004.1, Sme2.5_13888.1_g00001.1, Sme2.5_00028.1_g00030.1, Sme2.5_13284.1_g00001.1, Sme2.5_12214.1_g00001.1, Sme2.5_14627.1_g00001.1, Sme2.5_03771.1_g00005.1, Sme2.5_00397.1_g00004.1, Sme2.5_09292.1_g00001.1, Sme2.5_04420.1_g00002.1, Sme2.5_09044.1_g00001.1, Sme2.5_02174.1_g00004.1, Sme2.5_08525.1_g00003.1, Sme2.5_00676.1_g00010.1, Sme2.5_09773.1_g00001.1, Sme2.5_10108.1_g00002.1,
Sme2.5_00783.1_g00009.1, Sme2.5_06232.1_g00001.1, Sme2.5_11822.1_g00002.1, Sme2.5_03031.1_g00002.1, Sme2.5_03908.1_g00003.1, Sme2.5_05590.1_g00005.1, Sme2.5_00009.1_g00007.1, Sme2.5_08281.1_g00001.1, Sme2.5_04393.1_g00002.1, Sme2.5_04654.1_g00002.1, Sme2.5_18908.1_g00001.1, Sme2.5_04842.1_g00001.1, Sme2.5_00478.1_g00012.1, Sme2.5_08606.1_g00001.1, Sme2.5_07128.1_g00001.1, Sme2.5_00138.1_g00011.1, Sme2.5_01340.1_g00008.1, Sme2.5_02290.1_g00001.1, Sme2.5_04498.1_g00004.1, Sme2.5_07774.1_g00004.1, Sme2.5_02744.1_g00004.1, Sme2.5_04912.1_g00001.1, Sme2.5_01729.1_g00004.1, Sme2.5_00058.1_g00003.1, Sme2.5_01554.1_g00012.1,
Sme2.5_01250.1_g00004.1, Sme2.5_07284.1_g00006.1, Sme2.5_00726.1_g00013.1, Sme2.5_00613.1_g00014.1, Sme2.5_00191.1_g00011.1, Sme2.5_00763.1_g00003.1, Sme2.5_01320.1_g00007.1, Sme2.5_01200.1_g00005.1, Sme2.5_04110.1_g00012.1, Sme2.5_00877.1_g00001.1, Sme2.5_08918.1_g00003.1, Sme2.5_00056.1_g00024.1, Sme2.5_08851.1_g00002.1, Sme2.5_02103.1_g00008.1, Sme2.5_00546.1_g00001.1, Sme2.5_01557.1_g00010.1, Sme2.5_00808.1_g00006.1, Sme2.5_03119.1_g00003.1, Sme2.5_02314.1_g00006.1, Sme2.5_12637.1_g00001.1, Sme2.5_01660.1_g00007.1, Sme2.5_00208.1_g00015.1, Sme2.5_00803.1_g00007.1, Sme2.5_02890.1_g00001.1, Sme2.5_02960.1_g00007.1,
Sme2.5_00339.1_g00007.1, Sme2.5_00639.1_g00010.1, Sme2.5_11709.1_g00003.1, Sme2.5_02975.1_g00005.1, Sme2.5_05055.1_g00001.1, Sme2.5_15924.1_g00001.1, Sme2.5_00227.1_g00007.1, Sme2.5_02094.1_g00005.1, Sme2.5_00858.1_g00003.1, Sme2.5_01715.1_g00006.1, Sme2.5_06680.1_g00003.1, Sme2.5_07870.1_g00003.1, Sme2.5_04096.1_g00002.1, Sme2.5_14016.1_g00001.1, Sme2.5_04504.1_g00008.1, Sme2.5_02644.1_g00004.1, Sme2.5_09166.1_g00003.1, Sme2.5_05406.1_g00001.1, Sme2.5_01677.1_g00017.1, Sme2.5_01649.1_g00001.1, Sme2.5_00019.1_g00016.1, Sme2.5_01647.1_g00004.1, Sme2.5_00499.1_g00015.1, Sme2.5_05217.1_g00003.1, Sme2.5_09156.1_g00002.1,
Sme2.5_03398.1_g00003.1, Sme2.5_01010.1_g00002.1, Sme2.5_04360.1_g00004.1, Sme2.5_27605.1_g00001.1, Sme2.5_07478.1_g00004.1, Sme2.5_04877.1_g00003.1, Sme2.5_01704.1_g00004.1, Sme2.5_03278.1_g00003.1, Sme2.5_00049.1_g00022.1, Sme2.5_02177.1_g00005.1, Sme2.5_00110.1_g00011.1, Sme2.5_01642.1_g00003.1, Sme2.5_14917.1_g00001.1, Sme2.5_01183.1_g00014.1, Sme2.5_18726.1_g00001.1, Sme2.5_05037.1_g00005.1, Sme2.5_06798.1_g00001.1, Sme2.5_03439.1_g00001.1, Sme2.5_01842.1_g00001.1, Sme2.5_02862.1_g00005.1, Sme2.5_00003.1_g00046.1, Sme2.5_00784.1_g00004.1, Sme2.5_01895.1_g00005.1, Sme2.5_03360.1_g00002.1, Sme2.5_00806.1_g00017.1,
Sme2.5_04735.1_g00004.1, Sme2.5_03553.1_g00006.1, Sme2.5_05247.1_g00007.1, Sme2.5_06972.1_g00001.1, Sme2.5_00234.1_g00011.1, Sme2.5_03347.1_g00006.1, Sme2.5_02534.1_g00003.1, Sme2.5_00264.1_g00003.1, Sme2.5_00871.1_g00002.1, Sme2.5_05820.1_g00003.1, Sme2.5_03748.1_g00005.1, Sme2.5_00543.1_g00002.1, Sme2.5_07626.1_g00002.1, Sme2.5_04368.1_g00003.1, Sme2.5_02175.1_g00006.1, Sme2.5_02266.1_g00007.1, Sme2.5_06166.1_g00004.1, Sme2.5_18244.1_g00003.1, Sme2.5_09822.1_g00001.1, Sme2.5_01556.1_g00007.1, Sme2.5_01574.1_g00005.1, Sme2.5_08290.1_g00004.1, Sme2.5_07035.1_g00004.1, Sme2.5_02751.1_g00004.1, Sme2.5_08078.1_g00002.1,
Sme2.5_06688.1_g00005.1, Sme2.5_07070.1_g00001.1, Sme2.5_03839.1_g00007.1, Sme2.5_01365.1_g00008.1, Sme2.5_05115.1_g00006.1, Sme2.5_05758.1_g00003.1, Sme2.5_00096.1_g00019.1, Sme2.5_01784.1_g00001.1, Sme2.5_03219.1_g00008.1, Sme2.5_10960.1_g00004.1, Sme2.5_03367.1_g00010.1, Sme2.5_14459.1_g00003.1, Sme2.5_03047.1_g00006.1, Sme2.5_02191.1_g00002.1, Sme2.5_03565.1_g00008.1, Sme2.5_24430.1_g00001.1, Sme2.5_08835.1_g00003.1, Sme2.5_00118.1_g00002.1, Sme2.5_11453.1_g00003.1, Sme2.5_01785.1_g00016.1, Sme2.5_04703.1_g00004.1, Sme2.5_05926.1_g00001.1, Sme2.5_22004.1_g00001.1, Sme2.5_01455.1_g00003.1, Sme2.5_01038.1_g00006.1,
Sme2.5_00103.1_g00012.1, Sme2.5_06048.1_g00003.1, Sme2.5_02464.1_g00003.1, Sme2.5_04653.1_g00001.1, Sme2.5_00574.1_g00002.1, Sme2.5_05273.1_g00010.1, Sme2.5_01810.1_g00007.1, Sme2.5_09469.1_g00004.1, Sme2.5_00509.1_g00008.1, Sme2.5_09429.1_g00001.1, Sme2.5_01980.1_g00007.1, Sme2.5_00276.1_g00012.1, Sme2.5_09160.1_g00008.1, Sme2.5_07825.1_g00002.1, Sme2.5_04449.1_g00002.1, Sme2.5_01823.1_g00003.1, Sme2.5_01660.1_g00012.1, Sme2.5_03338.1_g00004.1, Sme2.5_02267.1_g00002.1, Sme2.5_09361.1_g00001.1, Sme2.5_06169.1_g00003.1, Sme2.5_10151.1_g00004.1, Sme2.5_14651.1_g00002.1, Sme2.5_08071.1_g00001.1, Sme2.5_02695.1_g00010.1,
Sme2.5_02427.1_g00002.1, Sme2.5_11262.1_g00001.1, Sme2.5_00032.1_g00022.1, Sme2.5_04263.1_g00004.1, Sme2.5_01617.1_g00009.1, Sme2.5_01270.1_g00003.1, Sme2.5_04413.1_g00002.1, Sme2.5_04854.1_g00004.1, Sme2.5_00677.1_g00012.1, Sme2.5_00058.1_g00021.1, Sme2.5_00066.1_g00009.1, Sme2.5_00742.1_g00011.1, Sme2.5_03065.1_g00001.1, Sme2.5_08214.1_g00003.1, Sme2.5_07318.1_g00002.1, Sme2.5_17806.1_g00001.1, Sme2.5_00673.1_g00006.1, Sme2.5_00161.1_g00024.1, Sme2.5_07047.1_g00002.1, Sme2.5_30284.1_g00001.1, Sme2.5_14153.1_g00002.1, Sme2.5_07650.1_g00004.1, Sme2.5_01454.1_g00002.1, Sme2.5_02366.1_g00005.1, Sme2.5_13765.1_g00001.1,
Sme2.5_16368.1_g00001.1, Sme2.5_00008.1_g00030.1, Sme2.5_00110.1_g00012.1, Sme2.5_00051.1_g00002.1, Sme2.5_06722.1_g00005.1, Sme2.5_00859.1_g00012.1, Sme2.5_01794.1_g00009.1, Sme2.5_00468.1_g00014.1, Sme2.5_01882.1_g00013.1, Sme2.5_08757.1_g00003.1, Sme2.5_03878.1_g00005.1, Sme2.5_00626.1_g00008.1, Sme2.5_03424.1_g00003.1, Sme2.5_04855.1_g00002.1, Sme2.5_01227.1_g00007.1, Sme2.5_03488.1_g00003.1, Sme2.5_06010.1_g00001.1, Sme2.5_02510.1_g00001.1, Sme2.5_01045.1_g00002.1, Sme2.5_02555.1_g00008.1, Sme2.5_18690.1_g00001.1, Sme2.5_03130.1_g00004.1, Sme2.5_00952.1_g00012.1, Sme2.5_00088.1_g00006.1, Sme2.5_02310.1_g00004.1,
Sme2.5_02470.1_g00003.1, Sme2.5_03082.1_g00002.1, Sme2.5_04914.1_g00009.1, Sme2.5_05684.1_g00004.1, Sme2.5_05275.1_g00004.1, Sme2.5_00352.1_g00011.1, Sme2.5_05106.1_g00007.1, Sme2.5_05220.1_g00001.1, Sme2.5_03073.1_g00005.1, Sme2.5_06453.1_g00003.1, Sme2.5_02176.1_g00008.1, Sme2.5_01264.1_g00009.1, Sme2.5_00085.1_g00015.1, Sme2.5_07452.1_g00003.1, Sme2.5_07676.1_g00004.1, Sme2.5_08214.1_g00002.1, Sme2.5_01092.1_g00004.1, Sme2.5_03659.1_g00001.1, Sme2.5_01396.1_g00009.1, Sme2.5_00976.1_g00008.1, Sme2.5_02414.1_g00007.1, Sme2.5_03050.1_g00005.1, Sme2.5_19540.1_g00002.1, Sme2.5_03594.1_g00004.1, Sme2.5_01256.1_g00006.1,
Sme2.5_05706.1_g00005.1, Sme2.5_02312.1_g00005.1, Sme2.5_04446.1_g00002.1, Sme2.5_09157.1_g00001.1, Sme2.5_21465.1_g00001.1, Sme2.5_04964.1_g00003.1, Sme2.5_08249.1_g00002.1, Sme2.5_05216.1_g00001.1, Sme2.5_18465.1_g00001.1, Sme2.5_03181.1_g00005.1, Sme2.5_02869.1_g00005.1, Sme2.5_04914.1_g00011.1, Sme2.5_00433.1_g00009.1, Sme2.5_00211.1_g00005.1, Sme2.5_07110.1_g00001.1, Sme2.5_04035.1_g00001.1, Sme2.5_04367.1_g00003.1, Sme2.5_02686.1_g00005.1, Sme2.5_04706.1_g00005.1, Sme2.5_01473.1_g00004.1, Sme2.5_03925.1_g00006.1, Sme2.5_00337.1_g00020.1, Sme2.5_03885.1_g00002.1, Sme2.5_02285.1_g00006.1, Sme2.5_10409.1_g00003.1,
Sme2.5_02103.1_g00005.1, Sme2.5_04219.1_g00003.1, Sme2.5_02447.1_g00003.1, Sme2.5_02607.1_g00003.1, Sme2.5_00061.1_g00001.1, Sme2.5_01245.1_g00010.1, Sme2.5_05152.1_g00005.1, Sme2.5_18780.1_g00001.1, Sme2.5_01097.1_g00016.1, Sme2.5_03891.1_g00007.1, Sme2.5_09412.1_g00002.1, Sme2.5_01237.1_g00008.1, Sme2.5_01665.1_g00009.1, Sme2.5_09977.1_g00003.1, Sme2.5_19240.1_g00001.1, Sme2.5_00790.1_g00011.1, Sme2.5_06090.1_g00002.1, Sme2.5_10554.1_g00005.1, Sme2.5_03411.1_g00006.1, Sme2.5_04689.1_g00001.1, Sme2.5_01159.1_g00009.1, Sme2.5_00182.1_g00024.1, Sme2.5_00032.1_g00027.1, Sme2.5_08889.1_g00002.1, Sme2.5_04394.1_g00003.1,
Sme2.5_02111.1_g00003.1, Sme2.5_02245.1_g00005.1, Sme2.5_03636.1_g00003.1, Sme2.5_05420.1_g00002.1, Sme2.5_05139.1_g00005.1, Sme2.5_07115.1_g00001.1, Sme2.5_00736.1_g00008.1, Sme2.5_01050.1_g00007.1, Sme2.5_01098.1_g00008.1, Sme2.5_04711.1_g00004.1, Sme2.5_00579.1_g00003.1, Sme2.5_02135.1_g00002.1, Sme2.5_00845.1_g00011.1, Sme2.5_00351.1_g00004.1, Sme2.5_15243.1_g00001.1, Sme2.5_10486.1_g00002.1, Sme2.5_01127.1_g00004.1, Sme2.5_01463.1_g00010.1, Sme2.5_08032.1_g00001.1, Sme2.5_01063.1_g00003.1, Sme2.5_03420.1_g00008.1, Sme2.5_06903.1_g00002.1, Sme2.5_01814.1_g00005.1, Sme2.5_03142.1_g00004.1, Sme2.5_01820.1_g00005.1,
Sme2.5_01982.1_g00011.1, Sme2.5_16658.1_g00003.1, Sme2.5_03438.1_g00003.1, Sme2.5_02672.1_g00005.1, Sme2.5_00857.1_g00009.1, Sme2.5_01356.1_g00005.1, Sme2.5_01318.1_g00004.1, Sme2.5_06327.1_g00001.1, Sme2.5_04365.1_g00003.1, Sme2.5_02196.1_g00003.1, Sme2.5_04089.1_g00004.1, Sme2.5_03276.1_g00002.1, Sme2.5_02012.1_g00007.1, Sme2.5_03123.1_g00004.1, Sme2.5_04919.1_g00001.1, Sme2.5_12636.1_g00001.1, Sme2.5_12583.1_g00001.1, Sme2.5_17292.1_g00002.1, Sme2.5_07974.1_g00002.1, Sme2.5_11028.1_g00003.1, Sme2.5_02709.1_g00009.1, Sme2.5_05991.1_g00001.1, Sme2.5_00421.1_g00014.1, Sme2.5_11155.1_g00004.1, Sme2.5_12239.1_g00001.1,
Sme2.5_03583.1_g00006.1, Sme2.5_03089.1_g00003.1, Sme2.5_02022.1_g00006.1, Sme2.5_06727.1_g00001.1, Sme2.5_02293.1_g00002.1, Sme2.5_01188.1_g00015.1, Sme2.5_22608.1_g00001.1, Sme2.5_14240.1_g00002.1, Sme2.5_01368.1_g00002.1, Sme2.5_00907.1_g00011.1, Sme2.5_01358.1_g00009.1, Sme2.5_00167.1_g00014.1, Sme2.5_02626.1_g00001.1, Sme2.5_09604.1_g00002.1, Sme2.5_09599.1_g00001.1, Sme2.5_05043.1_g00006.1, Sme2.5_04066.1_g00003.1, Sme2.5_00874.1_g00009.1, Sme2.5_11042.1_g00001.1, Sme2.5_03260.1_g00004.1, Sme2.5_04455.1_g00005.1, Sme2.5_02017.1_g00006.1, Sme2.5_04645.1_g00002.1, Sme2.5_01379.1_g00007.1, Sme2.5_00309.1_g00017.1,
Sme2.5_00297.1_g00006.1, Sme2.5_07700.1_g00001.1, Sme2.5_00488.1_g00003.1, Sme2.5_11422.1_g00002.1, Sme2.5_01689.1_g00006.1, Sme2.5_09118.1_g00002.1, Sme2.5_06684.1_g00003.1, Sme2.5_05004.1_g00006.1, Sme2.5_02957.1_g00004.1, Sme2.5_09845.1_g00002.1, Sme2.5_00614.1_g00003.1, Sme2.5_00014.1_g00002.1, Sme2.5_05692.1_g00004.1, Sme2.5_01364.1_g00005.1, Sme2.5_05296.1_g00004.1, Sme2.5_08290.1_g00001.1, Sme2.5_07581.1_g00003.1, Sme2.5_05239.1_g00002.1, Sme2.5_09702.1_g00003.1, Sme2.5_01321.1_g00001.1, Sme2.5_08717.1_g00003.1, Sme2.5_04553.1_g00003.1, Sme2.5_02668.1_g00001.1, Sme2.5_00847.1_g00004.1, Sme2.5_14919.1_g00002.1,
Sme2.5_03049.1_g00005.1, Sme2.5_01096.1_g00010.1, Sme2.5_08630.1_g00002.1, Sme2.5_10335.1_g00002.1, Sme2.5_08882.1_g00001.1, Sme2.5_02792.1_g00007.1, Sme2.5_06695.1_g00003.1, Sme2.5_07776.1_g00002.1, Sme2.5_03813.1_g00007.1, Sme2.5_02590.1_g00009.1, Sme2.5_07597.1_g00002.1, Sme2.5_02256.1_g00003.1, Sme2.5_09088.1_g00002.1, Sme2.5_00131.1_g00008.1, Sme2.5_04994.1_g00004.1, Sme2.5_14121.1_g00001.1, Sme2.5_03053.1_g00007.1, Sme2.5_03153.1_g00004.1, Sme2.5_06374.1_g00003.1, Sme2.5_01385.1_g00009.1, Sme2.5_00317.1_g00013.1, Sme2.5_07447.1_g00002.1, Sme2.5_00164.1_g00007.1, Sme2.5_00494.1_g00006.1, Sme2.5_08348.1_g00001.1,
Sme2.5_16538.1_g00002.1, Sme2.5_01586.1_g00008.1, Sme2.5_27544.1_g00001.1, Sme2.5_02159.1_g00008.1, Sme2.5_13058.1_g00001.1, Sme2.5_02185.1_g00014.1, Sme2.5_18482.1_g00001.1, Sme2.5_00536.1_g00008.1, Sme2.5_04058.1_g00004.1, Sme2.5_02846.1_g00002.1, Sme2.5_00533.1_g00014.1, Sme2.5_02676.1_g00010.1, Sme2.5_01926.1_g00002.1, Sme2.5_09734.1_g00002.1, Sme2.5_03242.1_g00004.1, Sme2.5_01522.1_g00001.1, Sme2.5_00851.1_g00010.1, Sme2.5_11084.1_g00001.1, Sme2.5_01050.1_g00003.1, Sme2.5_06575.1_g00003.1, Sme2.5_10789.1_g00002.1, Sme2.5_06051.1_g00001.1, Sme2.5_12284.1_g00001.1, Sme2.5_01944.1_g00013.1, Sme2.5_01933.1_g00006.1,
Sme2.5_04623.1_g00006.1, Sme2.5_05721.1_g00003.1, Sme2.5_03917.1_g00001.1, Sme2.5_10532.1_g00002.1, Sme2.5_00689.1_g00002.1, Sme2.5_29296.1_g00001.1, Sme2.5_07924.1_g00001.1, Sme2.5_03979.1_g00002.1, Sme2.5_03989.1_g00002.1, Sme2.5_05396.1_g00004.1, Sme2.5_02480.1_g00011.1, Sme2.5_01833.1_g00005.1, Sme2.5_10070.1_g00001.1, Sme2.5_11152.1_g00004.1, Sme2.5_01167.1_g00012.1, Sme2.5_01898.1_g00007.1, Sme2.5_00626.1_g00007.1, Sme2.5_00678.1_g00015.1, Sme2.5_01735.1_g00007.1, Sme2.5_02703.1_g00007.1, Sme2.5_06826.1_g00004.1, Sme2.5_03925.1_g00003.1, Sme2.5_00001.1_g00043.1, Sme2.5_01364.1_g00003.1, Sme2.5_06926.1_g00001.1,
Sme2.5_05218.1_g00009.1, Sme2.5_06434.1_g00007.1, Sme2.5_12314.1_g00001.1, Sme2.5_01045.1_g00001.1, Sme2.5_00502.1_g00003.1, Sme2.5_00301.1_g00002.1, Sme2.5_02261.1_g00006.1, Sme2.5_05161.1_g00001.1, Sme2.5_02110.1_g00005.1, Sme2.5_07724.1_g00003.1, Sme2.5_14565.1_g00001.1, Sme2.5_08230.1_g00001.1, Sme2.5_08476.1_g00001.1, Sme2.5_00777.1_g00011.1, Sme2.5_04806.1_g00006.1, Sme2.5_13689.1_g00001.1, Sme2.5_02567.1_g00007.1, Sme2.5_03594.1_g00001.1, Sme2.5_00245.1_g00008.1, Sme2.5_22480.1_g00002.1, Sme2.5_02458.1_g00001.1, Sme2.5_09547.1_g00001.1, Sme2.5_10728.1_g00002.1, Sme2.5_02430.1_g00005.1, Sme2.5_05744.1_g00001.1,
Sme2.5_02034.1_g00007.1, Sme2.5_01385.1_g00014.1, Sme2.5_00265.1_g00005.1, Sme2.5_02151.1_g00010.1, Sme2.5_16788.1_g00003.1, Sme2.5_02673.1_g00003.1, Sme2.5_10339.1_g00002.1, Sme2.5_00150.1_g00001.1, Sme2.5_00545.1_g00002.1, Sme2.5_16848.1_g00002.1, Sme2.5_01284.1_g00001.1, Sme2.5_02338.1_g00009.1, Sme2.5_00034.1_g00019.1, Sme2.5_15673.1_g00004.1, Sme2.5_04145.1_g00001.1, Sme2.5_02427.1_g00007.1, Sme2.5_00329.1_g00008.1, Sme2.5_05864.1_g00007.1, Sme2.5_00127.1_g00011.1, Sme2.5_04532.1_g00003.1, Sme2.5_02133.1_g00008.1, Sme2.5_18258.1_g00004.1, Sme2.5_01621.1_g00004.1, Sme2.5_00540.1_g00009.1, Sme2.5_06324.1_g00004.1,
Sme2.5_01333.1_g00008.1, Sme2.5_00649.1_g00005.1, Sme2.5_13806.1_g00002.1, Sme2.5_05254.1_g00001.1, Sme2.5_00119.1_g00015.1, Sme2.5_02626.1_g00004.1, Sme2.5_00199.1_g00017.1, Sme2.5_15427.1_g00002.1, Sme2.5_04926.1_g00004.1, Sme2.5_07372.1_g00002.1, Sme2.5_06813.1_g00002.1, Sme2.5_00006.1_g00013.1, Sme2.5_04163.1_g00005.1, Sme2.5_01994.1_g00010.1, Sme2.5_02284.1_g00017.1, Sme2.5_01589.1_g00005.1, Sme2.5_11433.1_g00001.1, Sme2.5_01338.1_g00008.1, Sme2.5_08847.1_g00002.1, Sme2.5_06883.1_g00003.1, Sme2.5_05021.1_g00002.1, Sme2.5_00424.1_g00007.1, Sme2.5_03218.1_g00013.1, Sme2.5_01810.1_g00008.1, Sme2.5_00295.1_g00015.1,
Sme2.5_04435.1_g00003.1, Sme2.5_02939.1_g00002.1, Sme2.5_07526.1_g00001.1, Sme2.5_01991.1_g00003.1, Sme2.5_11077.1_g00003.1, Sme2.5_01306.1_g00006.1, Sme2.5_10853.1_g00001.1, Sme2.5_05860.1_g00005.1, Sme2.5_06943.1_g00003.1, Sme2.5_00274.1_g00010.1, Sme2.5_08426.1_g00003.1, Sme2.5_03541.1_g00003.1, Sme2.5_03087.1_g00001.1, Sme2.5_02370.1_g00006.1, Sme2.5_09717.1_g00002.1, Sme2.5_02743.1_g00008.1, Sme2.5_18937.1_g00002.1, Sme2.5_20219.1_g00001.1, Sme2.5_00018.1_g00032.1, Sme2.5_07583.1_g00002.1, Sme2.5_14926.1_g00002.1, Sme2.5_00142.1_g00004.1, Sme2.5_02127.1_g00008.1, Sme2.5_04996.1_g00004.1, Sme2.5_21656.1_g00001.1,
Sme2.5_16559.1_g00001.1, Sme2.5_10032.1_g00002.1, Sme2.5_09168.1_g00002.1, Sme2.5_01943.1_g00002.1, Sme2.5_00075.1_g00014.1, Sme2.5_00314.1_g00015.1, Sme2.5_00043.1_g00008.1, Sme2.5_00265.1_g00006.1, Sme2.5_16788.1_g00001.1, Sme2.5_05164.1_g00004.1, Sme2.5_03138.1_g00002.1, Sme2.5_03025.1_g00004.1, Sme2.5_06624.1_g00001.1, Sme2.5_00325.1_g00008.1, Sme2.5_10686.1_g00002.1, Sme2.5_03229.1_g00003.1, Sme2.5_00987.1_g00008.1, Sme2.5_00889.1_g00006.1, Sme2.5_00605.1_g00002.1, Sme2.5_00190.1_g00002.1, Sme2.5_00631.1_g00002.1, Sme2.5_04368.1_g00005.1, Sme2.5_05775.1_g00004.1, Sme2.5_00603.1_g00006.1, Sme2.5_18406.1_g00001.1,
Sme2.5_00353.1_g00019.1, Sme2.5_03687.1_g00002.1, Sme2.5_13716.1_g00001.1, Sme2.5_02090.1_g00010.1, Sme2.5_04257.1_g00003.1, Sme2.5_00083.1_g00027.1, Sme2.5_01649.1_g00002.1, Sme2.5_01709.1_g00004.1, Sme2.5_05944.1_g00002.1, Sme2.5_09053.1_g00001.1, Sme2.5_03911.1_g00006.1, Sme2.5_01544.1_g00003.1, Sme2.5_00007.1_g00025.1, Sme2.5_00680.1_g00005.1, Sme2.5_05887.1_g00006.1, Sme2.5_04091.1_g00003.1, Sme2.5_01069.1_g00011.1, Sme2.5_01416.1_g00005.1, Sme2.5_04792.1_g00001.1, Sme2.5_05013.1_g00005.1, Sme2.5_00012.1_g00003.1, Sme2.5_00168.1_g00017.1, Sme2.5_00294.1_g00006.1, Sme2.5_05693.1_g00005.1, Sme2.5_00396.1_g00012.1,
Sme2.5_10882.1_g00001.1, Sme2.5_01622.1_g00008.1, Sme2.5_05527.1_g00003.1, Sme2.5_07221.1_g00001.1, Sme2.5_07921.1_g00003.1, Sme2.5_00548.1_g00011.1, Sme2.5_02719.1_g00009.1, Sme2.5_03862.1_g00002.1, Sme2.5_03974.1_g00004.1, Sme2.5_00442.1_g00017.1, Sme2.5_07813.1_g00001.1, Sme2.5_01405.1_g00003.1, Sme2.5_01867.1_g00008.1, Sme2.5_00197.1_g00009.1, Sme2.5_04646.1_g00002.1, Sme2.5_00351.1_g00015.1, Sme2.5_00994.1_g00004.1, Sme2.5_00693.1_g00009.1, Sme2.5_29898.1_g00001.1, Sme2.5_00665.1_g00016.1, Sme2.5_00628.1_g00005.1, Sme2.5_04602.1_g00005.1, Sme2.5_04893.1_g00001.1, Sme2.5_05677.1_g00005.1, Sme2.5_06051.1_g00002.1,
Sme2.5_00876.1_g00009.1, Sme2.5_00782.1_g00020.1, Sme2.5_07369.1_g00001.1, Sme2.5_02155.1_g00004.1, Sme2.5_14731.1_g00002.1, Sme2.5_01324.1_g00007.1, Sme2.5_11609.1_g00001.1, Sme2.5_02538.1_g00004.1, Sme2.5_09102.1_g00004.1, Sme2.5_07031.1_g00004.1, Sme2.5_11709.1_g00002.1, Sme2.5_02432.1_g00007.1, Sme2.5_02561.1_g00001.1, Sme2.5_02751.1_g00005.1, Sme2.5_04563.1_g00003.1, Sme2.5_07401.1_g00001.1, Sme2.5_01112.1_g00001.1, Sme2.5_06272.1_g00003.1, Sme2.5_08264.1_g00001.1, Sme2.5_04092.1_g00006.1, Sme2.5_07933.1_g00002.1, Sme2.5_00264.1_g00009.1, Sme2.5_06484.1_g00004.1, Sme2.5_06713.1_g00005.1, Sme2.5_01331.1_g00003.1,
Sme2.5_00359.1_g00003.1, Sme2.5_05191.1_g00003.1, Sme2.5_11784.1_g00002.1, Sme2.5_05842.1_g00003.1, Sme2.5_05134.1_g00005.1, Sme2.5_09385.1_g00001.1, Sme2.5_01075.1_g00001.1, Sme2.5_01027.1_g00008.1, Sme2.5_10623.1_g00003.1, Sme2.5_06725.1_g00003.1, Sme2.5_04089.1_g00005.1, Sme2.5_08835.1_g00004.1, Sme2.5_04830.1_g00005.1, Sme2.5_07723.1_g00002.1, Sme2.5_00770.1_g00002.1, Sme2.5_01835.1_g00015.1, Sme2.5_04834.1_g00002.1, Sme2.5_23711.1_g00001.1, Sme2.5_10447.1_g00001.1, Sme2.5_05136.1_g00001.1, Sme2.5_04959.1_g00002.1, Sme2.5_11302.1_g00001.1, Sme2.5_17559.1_g00002.1, Sme2.5_04472.1_g00002.1, Sme2.5_00022.1_g00023.1,
Sme2.5_01098.1_g00009.1, Sme2.5_02014.1_g00009.1, Sme2.5_08039.1_g00003.1, Sme2.5_14289.1_g00001.1, Sme2.5_03170.1_g00003.1, Sme2.5_24559.1_g00001.1, Sme2.5_04012.1_g00004.1, Sme2.5_01199.1_g00002.1, Sme2.5_00101.1_g00002.1, Sme2.5_05635.1_g00004.1, Sme2.5_04543.1_g00002.1, Sme2.5_18109.1_g00001.1, Sme2.5_07072.1_g00001.1, Sme2.5_07017.1_g00005.1, Sme2.5_01346.1_g00008.1, Sme2.5_00338.1_g00015.1, Sme2.5_28626.1_g00001.1, Sme2.5_02895.1_g00004.1, Sme2.5_03272.1_g00012.1, Sme2.5_07552.1_g00006.1, Sme2.5_05145.1_g00006.1, Sme2.5_01183.1_g00016.1, Sme2.5_04555.1_g00007.1, Sme2.5_00209.1_g00003.1, Sme2.5_00446.1_g00015.1,
Sme2.5_07036.1_g00001.1, Sme2.5_03852.1_g00006.1, Sme2.5_07796.1_g00001.1, Sme2.5_02079.1_g00009.1, Sme2.5_05369.1_g00003.1, Sme2.5_01759.1_g00008.1, Sme2.5_00076.1_g00020.1, Sme2.5_10613.1_g00002.1, Sme2.5_01167.1_g00013.1, Sme2.5_00332.1_g00001.1, Sme2.5_11530.1_g00004.1, Sme2.5_02692.1_g00005.1, Sme2.5_16835.1_g00001.1, Sme2.5_03218.1_g00011.1, Sme2.5_01703.1_g00010.1, Sme2.5_00713.1_g00012.1, Sme2.5_01958.1_g00005.1, Sme2.5_02790.1_g00007.1, Sme2.5_00127.1_g00004.1, Sme2.5_03837.1_g00001.1, Sme2.5_11041.1_g00003.1, Sme2.5_04113.1_g00006.1, Sme2.5_03257.1_g00002.1, Sme2.5_00323.1_g00011.1, Sme2.5_18636.1_g00001.1,
Sme2.5_16632.1_g00001.1, Sme2.5_02469.1_g00010.1, Sme2.5_03511.1_g00005.1, Sme2.5_10648.1_g00002.1, Sme2.5_06570.1_g00001.1, Sme2.5_02416.1_g00008.1, Sme2.5_01345.1_g00011.1, Sme2.5_00049.1_g00023.1, Sme2.5_16437.1_g00002.1, Sme2.5_05293.1_g00005.1, Sme2.5_00465.1_g00018.1, Sme2.5_01953.1_g00006.1, Sme2.5_14732.1_g00001.1, Sme2.5_20721.1_g00001.1, Sme2.5_01382.1_g00001.1, Sme2.5_12382.1_g00002.1, Sme2.5_02336.1_g00005.1, Sme2.5_21601.1_g00001.1, Sme2.5_01352.1_g00015.1, Sme2.5_00802.1_g00007.1, Sme2.5_07230.1_g00005.1, Sme2.5_01643.1_g00013.1, Sme2.5_03709.1_g00001.1, Sme2.5_03559.1_g00003.1, Sme2.5_01974.1_g00006.1,
Sme2.5_00553.1_g00008.1, Sme2.5_02753.1_g00005.1, Sme2.5_06175.1_g00002.1, Sme2.5_01018.1_g00003.1, Sme2.5_11003.1_g00002.1, Sme2.5_01055.1_g00004.1, Sme2.5_12832.1_g00003.1, Sme2.5_05191.1_g00002.1, Sme2.5_00582.1_g00014.1, Sme2.5_00829.1_g00013.1, Sme2.5_16833.1_g00001.1, Sme2.5_00178.1_g00011.1, Sme2.5_03439.1_g00002.1, Sme2.5_00017.1_g00004.1, Sme2.5_02010.1_g00006.1, Sme2.5_05685.1_g00005.1, Sme2.5_00011.1_g00048.1, Sme2.5_00874.1_g00008.1, Sme2.5_05685.1_g00004.1, Sme2.5_00195.1_g00005.1, Sme2.5_02225.1_g00005.1, Sme2.5_00824.1_g00004.1, Sme2.5_02919.1_g00004.1, Sme2.5_24697.1_g00001.1, Sme2.5_05323.1_g00008.1,
Sme2.5_00357.1_g00007.1, Sme2.5_00276.1_g00014.1, Sme2.5_09453.1_g00001.1, Sme2.5_09133.1_g00001.1, Sme2.5_00688.1_g00003.1, Sme2.5_01606.1_g00005.1, Sme2.5_08230.1_g00004.1, Sme2.5_01063.1_g00004.1, Sme2.5_19420.1_g00001.1, Sme2.5_09086.1_g00003.1, Sme2.5_02362.1_g00007.1, Sme2.5_01909.1_g00006.1, Sme2.5_00940.1_g00007.1, Sme2.5_02612.1_g00005.1, Sme2.5_10265.1_g00002.1, Sme2.5_09231.1_g00002.1, Sme2.5_02837.1_g00004.1, Sme2.5_06761.1_g00003.1, Sme2.5_01210.1_g00007.1, Sme2.5_00182.1_g00034.1, Sme2.5_03518.1_g00001.1, Sme2.5_04685.1_g00003.1, Sme2.5_08083.1_g00002.1, Sme2.5_05344.1_g00001.1, Sme2.5_01057.1_g00010.1,
Sme2.5_01994.1_g00009.1, Sme2.5_00730.1_g00002.1, Sme2.5_02162.1_g00010.1, Sme2.5_13615.1_g00001.1, Sme2.5_00527.1_g00011.1, Sme2.5_06932.1_g00004.1, Sme2.5_05498.1_g00002.1, Sme2.5_01710.1_g00001.1, Sme2.5_00020.1_g00011.1, Sme2.5_08089.1_g00002.1, Sme2.5_03599.1_g00002.1, Sme2.5_00682.1_g00007.1, Sme2.5_09756.1_g00001.1, Sme2.5_02630.1_g00003.1, Sme2.5_03498.1_g00006.1, Sme2.5_05579.1_g00001.1, Sme2.5_04670.1_g00004.1, Sme2.5_09130.1_g00002.1, Sme2.5_01295.1_g00017.1, Sme2.5_00232.1_g00017.1, Sme2.5_22780.1_g00001.1, Sme2.5_01960.1_g00005.1, Sme2.5_12183.1_g00002.1, Sme2.5_00494.1_g00003.1, Sme2.5_01496.1_g00005.1,
Sme2.5_11237.1_g00001.1, Sme2.5_00735.1_g00020.1, Sme2.5_00514.1_g00016.1, Sme2.5_08478.1_g00003.1, Sme2.5_01939.1_g00001.1, Sme2.5_11952.1_g00003.1, Sme2.5_00863.1_g00010.1, Sme2.5_03322.1_g00002.1, Sme2.5_09024.1_g00005.1, Sme2.5_06028.1_g00004.1, Sme2.5_02994.1_g00005.1, Sme2.5_01716.1_g00007.1, Sme2.5_00838.1_g00017.1, Sme2.5_03016.1_g00004.1, Sme2.5_02688.1_g00003.1, Sme2.5_00695.1_g00004.1, Sme2.5_04536.1_g00006.1, Sme2.5_01554.1_g00002.1, Sme2.5_01554.1_g00011.1, Sme2.5_01034.1_g00009.1, Sme2.5_04141.1_g00003.1
